Triacylglycerol biosynthesis in Diacronema lutheri

Class: Glycerolipid metabolism. Proteins placed by automatic annotation (unreviewed entries).

Member: diacylglycerol O-acyltransferase (EC 2.3.1.20); long-chain-alcohol O-fatty-acyltransferase (EC 2.3.1.75). Genes: KFE25_013029 (A0A8J5X4T6), KFE25_001755 (A0A8J6C5V7)
  an acyl-CoA + a 1,2-diacyl-sn-glycerol = a triacyl-sn-glycerol + CoA [RHEA:10868]
  a long chain fatty alcohol + a fatty acyl-CoA = a long-chain alcohol wax ester + CoA [RHEA:38443]
